Organism: Ziziphus jujuba
Source: PlantRegMap
Method: promoter motif matches that lie in conserved elements or pass the FunTFBS conservation filter

Targets with a functional binding site (FunTFBS) (17):
LOC107422692, LOC107403762, LOC107432241, LOC107421692, LOC107428215, LOC107417081, LOC107415619, LOC107411430, LOC107413172, LOC107423822, LOC107413010, LOC107406230, LOC107428543, LOC107410849, LOC107418953, LOC107418089, LOC107427959

Targets with a motif in a conserved element (91):
LOC107415992, LOC107430150, LOC107403578, LOC107423995, TRNAW-CCA, LOC107428949, LOC107424209, LOC107422253, LOC107430165, LOC107406465, LOC107423971, LOC107412766, LOC107428631, LOC107416870, LOC107420228, LOC107433407, LOC107430166, LOC107416111, LOC107434043, LOC107425834, LOC107425485, LOC107435426, LOC107428270, LOC107435582, LOC107424010,
LOC107435322, LOC107411998, LOC107433492, LOC107423134, LOC107432380, TRNAF-GAA, LOC107425771, LOC107412917, LOC107404257, LOC107412590, LOC107424877, LOC107423166, LOC107434749, LOC107415167, LOC107422675, LOC107415966, LOC107423039, LOC107414081, LOC107419581, LOC107427071, LOC107435501, LOC107412117, LOC107419529, LOC107431225, LOC107414914,
LOC107415305, LOC107432506, LOC107414729, LOC107432196, LOC107423880, LOC107412933, LOC107422416, LOC107423442, LOC107423658, LOC107428085, LOC107422676, LOC107423720, LOC107429382, LOC107429335, LOC107411252, LOC107420026, LOC107405188, LOC107434579, LOC107412734, LOC107426491, LOC107430751, LOC107424896, LOC107423135, LOC107424202, LOC107427620,
LOC107421344, LOC107431490, LOC107420014, LOC107430873, LOC107425254, LOC107419802, LOC107421268, LOC107412811, LOC107411799, LOC107414078, LOC107414072, LOC107407067, LOC107413107, LOC107435052, LOC107422786, LOC107417403

Regulon: LOC107432672 targets
Product: agamous-like MADS-box protein MADS3
